Organism: Medicago truncatula
Source: MapMan bin assignment (PLAZA 5.0)

Genes assigned to this bin (1):
- Medtr5g018580

MapMan bin: Photosynthesis > photophosphorylation > cytochrome b6/f complex > assembly > assembly factor (HCF164)
Identifier: 1.1.2.9.5
Parent bin: Photosynthesis > photophosphorylation > cytochrome b6/f complex > assembly
